MapMan bin: Cytoskeleton organisation > microfilament network > actin organisation > regulator protein (CAP1)
Species: Allium sativum
Database: MapMan bin assignment (PLAZA 5.0)
Identifier: 20.2.3.2
Parent bin: Cytoskeleton organisation > microfilament network > actin organisation

Genes assigned to this bin (4):
- Asa2G01804
- Asa2G07225
- Asa4G03897
- Asa8G02657
